AGORA2 Brachyspira aalborgi PC3517II: Citric acid cycle
Organism: Brachyspira aalborgi PC3517II
7 reactions and 6 genes.

- Citrate <=> cis-Aconitate + H2O in the cytosol. aconitase (half-reaction A, Citrate hydro-lyase) (EC 4.2.1.3), encoded by Brachyspira_aalborgi_PC3517II__.RAST.CDS.1063 and unknown gene.
- cis-Aconitate + H2O <=> Isocitrate in the cytosol. aconitase (half-reaction B, Isocitrate hydro-lyase) (EC 4.2.1.3), encoded by unknown gene and Brachyspira_aalborgi_PC3517II__.RAST.CDS.1063.
- Fumarate + Menaquinol 8 => Menaquinone 8 + Succinate in the cytosol. fumarate reductase (EC 1.3.99.1), no gene assigned.
- 2-Demethylmenaquinol 8 + Fumarate => 2-Demethylmenaquinone 8 + Succinate in the cytosol. fumarate reductase (EC 1.3.99.1), no gene assigned.
- Fumarate + Ubiquinol-8 => Ubiquinone-8 + Succinate in the cytosol. fumarate reductase (EC 1.3.99.1), no gene assigned.
- Citrate + CoA + H+ <=> Acetyl-CoA + H2O + Oxaloacetate in the cytosol. Oxaloacetate synthase, reversible (EC 2.3.3.1, 2.3.3.3, 4.1.3.7), encoded by Brachyspira_aalborgi_PC3517II__.RAST.CDS.1065.
- CO2 + Reduced ferredoxin + Succinyl-CoA <=> 2-Oxoglutarate + CoA + Oxidized ferredoxin + H+ in the cytosol. 2-oxoglutarate synthase (rev) (EC 1.2.7.3), encoded by Brachyspira_aalborgi_PC3517II__.RAST.CDS.1609 or Brachyspira_aalborgi_PC3517II__.RAST.CDS.1607 or Brachyspira_aalborgi_PC3517II__.RAST.CDS.1608 or Brachyspira_aalborgi_PC3517II__.RAST.CDS.1610.

Genes: Brachyspira_aalborgi_PC3517II__.RAST.CDS.1063, Brachyspira_aalborgi_PC3517II__.RAST.CDS.1065, Brachyspira_aalborgi_PC3517II__.RAST.CDS.1609, Brachyspira_aalborgi_PC3517II__.RAST.CDS.1607, Brachyspira_aalborgi_PC3517II__.RAST.CDS.1608, Brachyspira_aalborgi_PC3517II__.RAST.CDS.1610